Organism: Daucus carota
Source: MapMan bin assignment (PLAZA 5.0)

Genes assigned to this bin (3):
- DCAR_000539
- DCAR_004706
- DCAR_002967

MapMan bin: RNA biosynthesis > transcriptional regulation > B3  transcription factor superfamily > transcription factor (LAV-ABI3)
Identifier: 15.5.5.5
Parent bin: RNA biosynthesis > transcriptional regulation > B3  transcription factor superfamily
